Organism: Cucumis sativus
Source: MapMan bin assignment (MapMan store resource 536)

Ribosome biogenesis (305):
csav3_1g000010, csav3_1g000640, csav3_1g000680, csav3_1g002290, csav3_1g002460, csav3_1g003660, csav3_1g003930, csav3_1g004120, csav3_1g004430, csav3_1g005920, csav3_1g006670, csav3_1g008090, csav3_1g008800, csav3_1g009480, csav3_1g009550, csav3_1g014060, csav3_1g014820, csav3_1g015150, csav3_1g015690, csav3_1g025580, csav3_1g029590, csav3_1g031770, csav3_1g032610, csav3_1g032670, csav3_1g032790,
csav3_1g033190, csav3_1g033650, csav3_1g036120, csav3_1g037130, csav3_1g038440, csav3_1g038670, csav3_1g038800, csav3_1g038920, csav3_1g039130, csav3_1g039500, csav3_1g040010, csav3_1g040080, csav3_1g042100, csav3_1g042300, csav3_1g042940, csav3_1g045270, csav3_1g045700, csav3_2g001240, csav3_2g001590, csav3_2g001620, csav3_2g001630, csav3_2g002790, csav3_2g004340, csav3_2g004440, csav3_2g006750,
csav3_2g008440, csav3_2g008580, csav3_2g008990, csav3_2g009090, csav3_2g009570, csav3_2g010500, csav3_2g011060, csav3_2g011490, csav3_2g012470, csav3_2g012650, csav3_2g013050, csav3_2g013510, csav3_2g015470, csav3_2g016400, csav3_2g016760, csav3_2g018120, csav3_2g019510, csav3_2g019580, csav3_2g019790, csav3_2g024750, csav3_2g025380, csav3_2g029810, csav3_2g030730, csav3_2g032240, csav3_2g032350,
csav3_2g032810, csav3_2g032850, csav3_2g033010, csav3_2g034180, csav3_2g036510, csav3_3g001200, csav3_3g003150, csav3_3g003300, csav3_3g003950, csav3_3g006620, csav3_3g006670, csav3_3g006680, csav3_3g007330, csav3_3g007620, csav3_3g009300, csav3_3g010250, csav3_3g010610, csav3_3g011000, csav3_3g011980, csav3_3g012060, csav3_3g012600, csav3_3g012980, csav3_3g014610, csav3_3g016300, csav3_3g017240,
csav3_3g017360, csav3_3g017840, csav3_3g018380, csav3_3g018990, csav3_3g019010, csav3_3g019340, csav3_3g022140, csav3_3g022680, csav3_3g026840, csav3_3g028280, csav3_3g030670, csav3_3g030910, csav3_3g031360, csav3_3g031420, csav3_3g031990, csav3_3g032360, csav3_3g033580, csav3_3g035460, csav3_3g035560, csav3_3g035650, csav3_3g035780, csav3_3g036650, csav3_3g036840, csav3_3g036890, csav3_3g037450,
csav3_3g037470, csav3_3g037670, csav3_3g038560, csav3_3g039450, csav3_3g039740, csav3_3g039920, csav3_3g040290, csav3_3g044020, csav3_3g045120, csav3_3g047000, csav3_3g049630, csav3_3g049880, csav3_4g000420, csav3_4g000800, csav3_4g001000, csav3_4g001370, csav3_4g004050, csav3_4g004170, csav3_4g004440, csav3_4g005150, csav3_4g006060, csav3_4g007410, csav3_4g007420, csav3_4g007890, csav3_4g008220,
csav3_4g008470, csav3_4g009970, csav3_4g010040, csav3_4g010580, csav3_4g011770, csav3_4g011790, csav3_4g011930, csav3_4g013280, csav3_4g022130, csav3_4g024340, csav3_4g029930, csav3_4g030600, csav3_4g030970, csav3_4g031200, csav3_4g031420, csav3_4g031960, csav3_4g031980, csav3_4g032310, csav3_4g034460, csav3_4g034910, csav3_4g035140, csav3_4g036790, csav3_5g000200, csav3_5g000960, csav3_5g001000,
csav3_5g002390, csav3_5g002500, csav3_5g002950, csav3_5g003770, csav3_5g004330, csav3_5g004670, csav3_5g005100, csav3_5g005400, csav3_5g005450, csav3_5g005520, csav3_5g005530, csav3_5g005970, csav3_5g006630, csav3_5g006850, csav3_5g008380, csav3_5g008790, csav3_5g008980, csav3_5g010420, csav3_5g010450, csav3_5g010730, csav3_5g010880, csav3_5g012820, csav3_5g013080, csav3_5g013180, csav3_5g020630,
csav3_5g023800, csav3_5g024730, csav3_5g025010, csav3_5g025420, csav3_5g025990, csav3_5g026180, csav3_5g026230, csav3_5g029770, csav3_5g030080, csav3_5g030340, csav3_5g031180, csav3_5g031430, csav3_5g032570, csav3_5g035580, csav3_5g036920, csav3_5g036970, csav3_5g037440, csav3_5g037470, csav3_5g038460, csav3_5g039260, csav3_5g039540, csav3_5g039580, csav3_5g039990, csav3_6g002260, csav3_6g002550,
csav3_6g002760, csav3_6g003760, csav3_6g004080, csav3_6g004250, csav3_6g004350, csav3_6g004530, csav3_6g006230, csav3_6g006830, csav3_6g007430, csav3_6g007700, csav3_6g008550, csav3_6g013520, csav3_6g014880, csav3_6g014960, csav3_6g017200, csav3_6g021530, csav3_6g021640, csav3_6g022450, csav3_6g022660, csav3_6g032270, csav3_6g032340, csav3_6g033830, csav3_6g034270, csav3_6g035600, csav3_6g036680,
csav3_6g038870, csav3_6g039570, csav3_6g039970, csav3_6g040110, csav3_6g040310, csav3_6g040520, csav3_6g040530, csav3_6g041100, csav3_6g044130, csav3_6g046130, csav3_6g046750, csav3_6g046990, csav3_6g048920, csav3_6g051000, csav3_6g051400, csav3_6g051660, csav3_7g000160, csav3_7g001920, csav3_7g001960, csav3_7g003080, csav3_7g005620, csav3_7g007910, csav3_7g008490, csav3_7g011550, csav3_7g016210,
csav3_7g021070, csav3_7g021670, csav3_7g021820, csav3_7g022360, csav3_7g022820, csav3_7g024050, csav3_7g024080, csav3_7g024290, csav3_7g024510, csav3_7g025330, csav3_7g026020, csav3_7g027900, csav3_7g028170, csav3_7g028370, csav3_7g029180, csav3_7g029290, csav3_7g029310, csav3_7g029400, csav3_7g030620, csav3_7g031330, csav3_7g031930, csav3_7g033310, csav3_7g033770, csav3_7g033920, csav3_7g034120,
csav3_7g034530, csav3_7g034610, csav3_ung013130, csav3_ung050350, csav3_ung232200

Aminoacyl-tRNA synthetase activities (49):
csav3_1g003150, csav3_1g012830, csav3_1g038230, csav3_1g039630, csav3_1g039910, csav3_2g008510, csav3_2g009270, csav3_2g011140, csav3_2g012380, csav3_2g012390, csav3_2g014770, csav3_2g016280, csav3_2g033230, csav3_3g002020, csav3_3g002710, csav3_3g014640, csav3_3g018830, csav3_3g020830, csav3_3g031480, csav3_3g046200, csav3_3g046850, csav3_3g047640, csav3_3g048400, csav3_3g048470, csav3_4g000020,
csav3_4g003190, csav3_4g003400, csav3_4g004390, csav3_4g017540, csav3_5g002780, csav3_5g005900, csav3_5g011010, csav3_5g013970, csav3_5g014480, csav3_5g015730, csav3_5g018610, csav3_5g021830, csav3_5g026430, csav3_6g008710, csav3_6g012710, csav3_6g037950, csav3_6g039980, csav3_6g048760, csav3_6g052840, csav3_7g002150, csav3_7g002750, csav3_7g026620, csav3_ung103770, csav3_ung110800

Translation initiation (53):
csav3_1g003550, csav3_1g003560, csav3_1g005090, csav3_1g014460, csav3_1g023010, csav3_1g029120, csav3_1g032830, csav3_1g037230, csav3_1g037240, csav3_1g037250, csav3_1g041410, csav3_1g041930, csav3_2g004470, csav3_2g010070, csav3_2g010490, csav3_2g010940, csav3_2g012490, csav3_2g015740, csav3_2g024990, csav3_3g005110, csav3_3g010520, csav3_3g018370, csav3_3g019240, csav3_3g020490, csav3_3g036430,
csav3_3g041110, csav3_3g043200, csav3_3g043700, csav3_3g048680, csav3_4g002810, csav3_4g003350, csav3_4g027730, csav3_4g036460, csav3_5g001980, csav3_5g012490, csav3_5g024250, csav3_5g024790, csav3_5g038560, csav3_6g001680, csav3_6g003940, csav3_6g004880, csav3_6g052600, csav3_7g000840, csav3_7g003030, csav3_7g003720, csav3_7g008460, csav3_7g021200, csav3_7g021830, csav3_7g022370, csav3_7g024030,
csav3_7g025160, csav3_7g033970, csav3_7g034670

Translation elongation (27):
csav3_2g032480, csav3_4g036580, csav3_2g028050, csav3_7g026990, csav3_2g029420, csav3_1g001440, csav3_4g002830, csav3_3g006520, csav3_7g006110, csav3_6g015750, csav3_5g033100, csav3_6g038610, csav3_2g011610, csav3_1g028950, csav3_3g006530, csav3_6g021670, csav3_5g025900, csav3_6g015730, csav3_5g025930, csav3_6g002420, csav3_5g024780, csav3_2g014260, csav3_3g038120, csav3_1g009580, csav3_6g013750,
csav3_2g009810, csav3_5g025920

Translation termination (2):
csav3_4g014960, csav3_ung237510

Organelle machinery (207):
csav3_1g001090, csav3_1g001110, csav3_1g001710, csav3_1g002530, csav3_1g003420, csav3_1g004020, csav3_1g009300, csav3_1g010070, csav3_1g010160, csav3_1g010890, csav3_1g013140, csav3_1g014020, csav3_1g014590, csav3_1g021840, csav3_1g029200, csav3_1g029410, csav3_1g030220, csav3_1g030480, csav3_1g036740, csav3_1g037420, csav3_1g037920, csav3_1g038310, csav3_1g040590, csav3_1g041690, csav3_1g043650,
csav3_1g044280, csav3_2g002880, csav3_2g005370, csav3_2g007620, csav3_2g008470, csav3_2g009480, csav3_2g010440, csav3_2g011300, csav3_2g013570, csav3_2g015360, csav3_2g016200, csav3_2g017490, csav3_2g018130, csav3_2g019690, csav3_2g024360, csav3_2g026730, csav3_2g026750, csav3_2g028870, csav3_2g032570, csav3_2g032930, csav3_2g033220, csav3_2g034130, csav3_2g034620, csav3_2g035950, csav3_3g001030,
csav3_3g001900, csav3_3g002360, csav3_3g004770, csav3_3g008340, csav3_3g008690, csav3_3g011880, csav3_3g014210, csav3_3g015350, csav3_3g015540, csav3_3g015690, csav3_3g017690, csav3_3g017730, csav3_3g019510, csav3_3g019750, csav3_3g019840, csav3_3g020570, csav3_3g027140, csav3_3g028630, csav3_3g031960, csav3_3g032030, csav3_3g032940, csav3_3g033100, csav3_3g040630, csav3_3g041130, csav3_3g042070,
csav3_3g042510, csav3_3g042570, csav3_3g043900, csav3_3g044840, csav3_3g045380, csav3_3g045650, csav3_3g046900, csav3_3g048450, csav3_4g001440, csav3_4g001450, csav3_4g001790, csav3_4g002060, csav3_4g002820, csav3_4g005170, csav3_4g006340, csav3_4g007590, csav3_4g008860, csav3_4g008900, csav3_4g009410, csav3_4g009740, csav3_4g011840, csav3_4g023230, csav3_4g025060, csav3_4g026180, csav3_4g029150,
csav3_4g029790, csav3_4g031040, csav3_4g032830, csav3_4g033360, csav3_4g033460, csav3_4g033730, csav3_4g036550, csav3_4g037980, csav3_5g000150, csav3_5g001160, csav3_5g001370, csav3_5g001490, csav3_5g001820, csav3_5g001930, csav3_5g003900, csav3_5g006380, csav3_5g020040, csav3_5g020360, csav3_5g023340, csav3_5g024070, csav3_5g027610, csav3_5g027780, csav3_5g029740, csav3_5g031290, csav3_5g032960,
csav3_5g034380, csav3_5g038850, csav3_6g001120, csav3_6g003760, csav3_6g006340, csav3_6g007910, csav3_6g008600, csav3_6g013470, csav3_6g016190, csav3_6g016380, csav3_6g016530, csav3_6g022490, csav3_6g031500, csav3_6g031770, csav3_6g032280, csav3_6g036870, csav3_6g037240, csav3_6g041770, csav3_6g042550, csav3_6g044160, csav3_6g046250, csav3_6g048740, csav3_6g049480, csav3_6g049490, csav3_6g049500,
csav3_6g050190, csav3_6g050830, csav3_6g051890, csav3_7g000400, csav3_7g003660, csav3_7g018640, csav3_7g023770, csav3_7g024430, csav3_7g024610, csav3_7g028460, csav3_7g028550, csav3_7g028880, csav3_7g030740, csav3_7g031350, csav3_7g032690, csav3_7g033420, csav3_ung207820, csav3_ung208190, csav3_ung208600, csav3_ung208660, csav3_ung208960, csav3_ung209010, csav3_ung209180, csav3_ung209710, yp_004849323.1,
yp_004849331.1, yp_004849332.1, yp_004849334.1, yp_004849339.1, yp_004849341.1, yp_004849342.1, yp_004849355.1, yp_247581.1, yp_247588.1, yp_247597.1, yp_247601.1, yp_247620.1, yp_247621.1, yp_247622.1, yp_247623.1, yp_247624.1, yp_247633.1, yp_247634.1, yp_247635.1, yp_247636.1, yp_247637.1, yp_247638.1, yp_247639.1, yp_247640.1, yp_247641.1,
yp_247642.1, yp_247645.1, yp_247648.1, yp_247657.1, yp_247659.1, yp_247662.1, yp_247663.1

MapMan bin: Protein biosynthesis
Identifier: 17
Child terms with annotated genes: Protein biosynthesis > ribosome biogenesis (305); Protein biosynthesis > aminoacyl-tRNA synthetase activities (49); Protein biosynthesis > translation initiation (53); Protein biosynthesis > translation elongation (27); Protein biosynthesis > translation termination (2); Protein biosynthesis > organelle machinery (207)
